Gut microbiome atlas model msp_0439: Fatty acid biosynthesis
Organism: unclassified Alistipes (metagenomic species pangenome msp_0439)
38 reactions.
The model file names no subsystems; reactions are grouped by the subsystem or pathway that their identifiers have in BiGG, VMH, KEGG or MetaCyc, so a group may be only a fragment of its pathway.

1. Acetyl-CoA:carbon-dioxide ligase (ADP-forming) (rxn00533), EC 6.4.1.2
   ATP + Acetyl-CoA + H2CO3 ⇌ ADP + Phosphate + H+ + Malonyl-CoA  (cytosol)

2. malonyl-ACP:[acyl-carrier-protein] transferase (rxn05465), EC 2.3.1.0, 2.3.1.39, 2.3.1.85, 2.3.1.86
   Malonyl-CoA + ACP ⇌ CoA + Malonyl-acyl-carrierprotein-  (cytosol)

3. Octanoyl-[acyl-carrier protein]:malonyl-[acyl-carrier-protein] (rxn05343), EC 2.3.1.41, 2.3.1.85, 2.3.1.86, 2.3.1.179, 2.3.1.180
   H+ + Octanoyl-ACP + Malonyl-acyl-carrierprotein- → CO2 + 3-oxodecanoyl-acp + ACP  (cytosol)

4. (3R)-3-Hydroxydecanoyl-[acyl-carrier-protein]:NADP+ oxidoreductase (rxn05338), EC 1.1.1.100, 2.3.1.85, 2.3.1.86
   NADPH + H+ + 3-oxodecanoyl-acp → NADP + (R)-3-Hydroxydecanoyl-[acyl-carrier protein]  (cytosol)

5. Tetradecanoyl-[acyl-carrier protein]:malonyl-[acyl-carrier-protein] (rxn05344), EC 2.3.1.41, 2.3.1.85, 2.3.1.86, 2.3.1.179, 2.3.1.180
   H+ + Myristoyl-ACP + Malonyl-acyl-carrierprotein- → CO2 + 3-oxohexadecanoyl-acp + ACP  (cytosol)

6. (3R)-3-Hydroxypalmitoyl-[acyl-carrier-protein]:NADP+ oxidoreductase (rxn05336), EC 1.1.1.100, 2.3.1.85, 2.3.1.86
   NADPH + H+ + 3-oxohexadecanoyl-acp → NADP + R-3-hydroxypalmitoyl-acyl-carrierprotein-  (cytosol)

7. dodecanoyl-[acyl-carrier-protein]:malonyl-[acyl-carrier-protein] (rxn05345), EC 2.3.1.41, 2.3.1.85, 2.3.1.86, 2.3.1.179, 2.3.1.180
   H+ + Dodecanoyl-ACP + Malonyl-acyl-carrierprotein- → CO2 + 3-oxotetradecanoyl-acp + ACP  (cytosol)

8. (3R)-3-Hydroxytetradecanoyl-[acyl-carrier-protein]:NADP+ (rxn05342), EC 1.1.1.100, 2.3.1.85, 2.3.1.86
   NADPH + H+ + 3-oxotetradecanoyl-acp → NADP + HMA  (cytosol)

9. butyryl-[acyl-carrier protein]:malonyl-[acyl-carrier-protein] (rxn05346), EC 2.3.1.41, 2.3.1.85, 2.3.1.86, 2.3.1.179, 2.3.1.180
   H+ + Butyryl-ACP + Malonyl-acyl-carrierprotein- → CO2 + 3-Oxohexanoyl-[acp] + ACP  (cytosol)

10. (3R)-3-Hydroxyhexanoyl-[acyl-carrier-protein]:NADP+ oxidoreductase (rxn05337), EC 1.1.1.100, 2.3.1.85, 2.3.1.86
   NADPH + H+ + 3-Oxohexanoyl-[acp] → NADP + D-3-Hydroxyhexanoyl-[acp]  (cytosol)

11. Acyl-[acyl-carrier-protein]:malonyl-[acyl-carrier-protein] (rxn05347), EC 2.3.1.41, 2.3.1.85, 2.3.1.86, 2.3.1.179, 2.3.1.180
   H+ + Malonyl-acyl-carrierprotein- + Acetyl-ACP → CO2 + Acetoacetyl-ACP + ACP  (cytosol)

12. (3R)-3-Hydroxybutanoyl-[acyl-carrier protein]:NADP+ oxidoreductase (rxn05339), EC 1.1.1.100, 2.3.1.85, 2.3.1.86
   NADP + (R)-3-Hydroxybutanoyl-[acyl-carrier protein] ⇌ NADPH + H+ + Acetoacetyl-ACP  (cytosol)

13. Decanoyl-[acyl-carrier protein]:malonyl-[acyl-carrier-protein] (rxn05348), EC 2.3.1.41, 2.3.1.85, 2.3.1.86, 2.3.1.179, 2.3.1.180
   H+ + Decanoyl-ACP + Malonyl-acyl-carrierprotein- → CO2 + 3-oxododecanoyl-acp + ACP  (cytosol)

14. (3R)-3-Hydroxydodecanoyl-[acyl-carrier-protein]:NADP+ oxidoreductase (rxn05340), EC 1.1.1.100, 2.3.1.85, 2.3.1.86
   NADPH + H+ + 3-oxododecanoyl-acp → NADP + D-3-Hydroxydodecanoyl-[acp]  (cytosol)

15. hexanoyl-[acyl-carrier protein]:malonyl-[acyl-carrier-protein] (rxn05350), EC 2.3.1.41, 2.3.1.85, 2.3.1.86, 2.3.1.179, 2.3.1.180
   H+ + Hexanoyl-ACP + Malonyl-acyl-carrierprotein- → CO2 + 3-oxooctanoyl-acp + ACP  (cytosol)

16. (3R)-3-Hydroxyoctanoyl-[acyl-carrier-protein]:NADP+ oxidoreductase (rxn05341), EC 1.1.1.100, 2.3.1.85, 2.3.1.86
   NADPH + H+ + 3-oxooctanoyl-acp → NADP + (R)-3-Hydroxyoctanoyl-[acyl-carrier protein]  (cytosol)

17. Palmitate:CoA ligase (AMP-forming) (rxn00947), EC 6.2.1.3
   ATP + CoA + H+ + Palmitate → PPi + AMP + Palmitoyl-CoA  (cytosol)

18. Butyryl-[acyl-carrier protein]:malonyl-CoA (rxn05322), EC 1.3.1.9, 2.3.1.86
   NADH + H+ + But-2-enoyl-[acyl-carrier protein] → NAD + Butyryl-ACP  (cytosol)

19. Tetradecanoyl-[acyl-carrier protein]:malonyl-CoA (rxn05323), EC 1.3.1.9, 2.3.1.86
   NADH + H+ + (2E)-Tetradecenoyl-[acp] → NAD + Myristoyl-ACP  (cytosol)

20. Dodecanoyl-[acyl-carrier protein]:malonyl-CoA (rxn05324), EC 1.3.1.9, 2.3.1.86
   NADH + H+ + (2E)-Dodecenoyl-[acp] → NAD + Dodecanoyl-ACP  (cytosol)

21. Dodecanoyl-[acyl-carrier-protein] hydrolase (rxn06556), EC 3.1.2.21, 3.1.2.14
   H2O + Dodecanoyl-ACP → H+ + ddca + ACP  (cytosol)

22. Octanoyl-[acyl-carrier protein]:malonyl-CoA (rxn05325), EC 1.3.1.9, 2.3.1.86
   NADH + H+ + (2E)-Octenoyl-[acp] → NAD + Octanoyl-ACP  (cytosol)

23. fatty-acyl-ACP hydrolase (rxn08438), EC 3.1.2.14, 3.1.2.-
   H2O + Octanoyl-ACP → H+ + octanoate + ACP  (cytosol)

24. Hexanoyl-[acyl-carrier protein]:malonyl-CoA (rxn05326), EC 1.3.1.9, 2.3.1.86
   NADH + H+ + (2E)-Hexenoyl-[acp] → NAD + Hexanoyl-ACP  (cytosol)

25. Decanoyl-[acyl-carrier protein]:malonyl-CoA (rxn05327), EC 1.3.1.9, 2.3.1.86
   NADH + H+ + (2E)-Decenoyl-[acp] → NAD + Decanoyl-ACP  (cytosol)

26. fatty-acyl-ACP hydrolase (rxn08433), EC 3.1.2.14, 3.1.2.-
   H2O + Decanoyl-ACP → H+ + Decanoate + ACP  (cytosol)

27. Hexadecanoyl-[acyl-carrier protein]:malonyl-CoA (rxn05328), EC 1.3.1.9, 2.3.1.86
   NADH + H+ + (2E)-Hexadecenoyl-[acp] → NAD + hexadecanoyl-acp  (cytosol)

28. Tetradecanoyl-[acyl-carrier protein]:malonyl-CoA (rxn05351), EC 1.3.1.10, 2.3.1.85
   NADPH + H+ + (2E)-Tetradecenoyl-[acp] → NADP + Myristoyl-ACP  (cytosol)

29. Octanoyl-[acyl-carrier protein]:malonyl-CoA (rxn05352), EC 1.3.1.10, 2.3.1.85
   NADPH + H+ + (2E)-Octenoyl-[acp] → NADP + Octanoyl-ACP  (cytosol)

30. Butyryl-[acyl-carrier protein]:malonyl-CoA (rxn05353), EC 1.3.1.10
   NADPH + H+ + But-2-enoyl-[acyl-carrier protein] → NADP + Butyryl-ACP  (cytosol)

31. Hexadecanoyl-[acyl-carrier protein:malonyl-CoA (rxn05354), EC 1.3.1.10, 2.3.1.85
   NADPH + H+ + (2E)-Hexadecenoyl-[acp] → NADP + hexadecanoyl-acp  (cytosol)

32. Dodecanoyl-[acyl-carrier protein]: malonyl-CoA (rxn05355), EC 1.3.1.10, 2.3.1.85
   NADPH + H+ + (2E)-Dodecenoyl-[acp] → NADP + Dodecanoyl-ACP  (cytosol)

33. Decanoyl-[acyl-carrier protein]:malonyl-CoA (rxn05356), EC 1.3.1.10, 2.3.1.85
   NADPH + H+ + (2E)-Decenoyl-[acp] → NADP + Decanoyl-ACP  (cytosol)

34. Hexanoyl-[acyl-carrier protein]:oxoacyl- and enoyl-reducing and (rxn05357), EC 1.3.1.10, 2.3.1.85
   NADPH + H+ + (2E)-Hexenoyl-[acp] → NADP + Hexanoyl-ACP  (cytosol)

35. Oleoyl-[acyl-carrier-protein] hydrolase (rxn06251), EC 3.1.2.14
   H2O + Octadecenoyl-ACP → H+ + Oleate + ACP  (cytosol)

36. 3oxoacyl-acp reductase (c18:0) (rxn07577), EC 1.1.1.100
   NADPH + H+ + 3-Oxostearoyl-[acp] → NADP + 3-Hydroxystearoyl-[acp]  (cytosol)

37. rxn07579, EC 1.3.1.-
   NADH + H+ + (2E)-Octadecenoyl-[acp] → NAD + Stearoyl-[acyl-carrier protein]  (cytosol)

38. fatty-acyl-ACP hydrolase (rxn09456), EC 3.1.2.14
   H2O + Octadecanoyl-ACP → H+ + ocdca + ACP  (cytosol)